Glycine, serine, alanine, and threonine metabolism in Runella limosa DSM 17973
Subsystem of EMBL GEMs Runella limosa DSM 17973, a genome-scale metabolic model of Runella limosa DSM 17973. It holds 3 reactions and 2 genes.
The model file names no subsystems; reactions are grouped by the subsystem or pathway that their identifiers have in BiGG, VMH, KEGG or MetaCyc, so a group may be only a fragment of its pathway.

reaction | equation | compartment | EC | gene rule | PMID
Glycine C acetyltransferase  irreversible | L-2-Amino-3-oxobutanoate + CoA -> Acetyl-CoA + Glycine | cytosol | 2.3.1.37 | WP_028523822.1 | -
L-allo-Threonine Aldolase | L-Allo-threonine -> Acetaldehyde + Glycine | cytosol | 4.1.2.5 | WP_028524846.1 | -
Threonine aldolase | L-Threonine -> Acetaldehyde + Glycine | cytosol | 4.1.2.5 | WP_028524846.1 | -